L-serine biosynthesis in Macellibacteroides fermentans

Class: Amino-acid biosynthesis. Proteins placed by automatic annotation (unreviewed entries).

Sub-pathway: L-serine from 3-phospho-D-glycerate
Step 2 of 3: phosphoserine transaminase (EC 2.6.1.52). Genes: serC (SAMN05660349_01367, A0A1T5BM10), serC (F5613_000767, A0A8E1ZUI8)
  O-phospho-L-serine + 2-oxoglutarate = 3-phosphooxypyruvate + L-glutamate [RHEA:14329]
  4-(phosphooxy)-L-threonine + 2-oxoglutarate = (R)-3-hydroxy-2-oxo-4-phosphooxybutanoate + L-glutamate [RHEA:16573]
Step 3 of 3: phosphoserine phosphatase (EC 3.1.3.3). Genes: SAMN05660349_01681 (A0A1T5C4U1)
  O-phospho-L-serine + H2O = L-serine + phosphate [RHEA:21208]
  O-phospho-D-serine + H2O = D-serine + phosphate [RHEA:24873]
Step 3 of 3: phosphoserine phosphatase (EC 3.1.3.3). Genes: F5613_000155 (A0A8E2D3Y0)
  O-phospho-D-serine + H2O = D-serine + phosphate [RHEA:24873]
  O-phospho-L-serine + H2O = L-serine + phosphate [RHEA:21208]
